Carbohydrate-active enzymes of one genome, by CAZy family (locus or protein name [GenBank protein]).
Glycoside Hydrolases (GH) in 29 proteins; GlycosylTransferases (GT) in 41 proteins; Polysaccharide Lyases (PL) in 4 proteins; Carbohydrate Esterases (CE) in 4 proteins; Carbohydrate-Binding Modules (CBM) in 9 proteins

GH1 (1): J3P83_15285 [XXD77503.1]
GH3 (2): J3P83_09210 (NagZ) [XXD76705.1]; J3P83_06805 (BglX) [XXD76248.1]
GH13 (7): J3P83_05240 (TreC) [XXD75956.1]; J3P83_09935 [XXD76845.1]; J3P83_09940 (TreS) [XXD76846.1]; J3P83_11710 [XXD77176.1]; J3P83_14075 (TreS) [XXD72972.1]; J3P83_12760 [XXD77376.1]; J3P83_12755 [XXD77375.1]
GH13+CBM20 (1): J3P83_20715 [XXD74150.1]
GH15 (1): J3P83_17075 [XXD73491.1]
GH19 (1): J3P83_05955 [XXD76086.1]
GH23 (3): J3P83_09145 [XXD76692.1]; J3P83_20015 (MltF) [XXD74033.1]; J3P83_08380 [XXD76547.1]
GH23+CBM50+CBM50 (1): J3P83_11190 [XXD77082.1]
GH37 (1): J3P83_13850 (TreA) [XXD72929.1]
GH73 (1): J3P83_07650 (FlgJ) [XXD77429.1]
GH77 (1): J3P83_11715 (MalQ) [XXD77177.1]
GH102 (1): J3P83_01925 [XXD75334.1]
GH103 (2): J3P83_03555 (MltB) [XXD75642.1]; J3P83_03590 [XXD75648.1]
GH186 (2): J3P83_23235 [XXD74612.1]; J3P83_05385 [XXD75983.1]
GT1 (1): J3P83_14390 [XXD73027.1]
GT2 (10): J3P83_24445 (PgaC) [XXD74834.1]; J3P83_21260 [XXD74255.1]; J3P83_22940 [XXD74557.1]; J3P83_16120 [XXD73322.1]; J3P83_07720 [XXD76420.1]; J3P83_08255 [XXD76522.1]; J3P83_14175 (fragment) [XXD77484.1]; J3P83_23230 (MdoH) [XXD74611.1]; J3P83_20220 (Alg8) [XXD77538.1]; J3P83_16115 [XXD73321.1]
GT2+GT2 (1): J3P83_07665 [XXD76409.1]
GT4 (8): J3P83_20900 [XXD74187.1]; J3P83_22725 [XXD74517.1]; J3P83_19600 [XXD73954.1]; J3P83_16105 [XXD73319.1]; J3P83_22780 [XXD74528.1]; J3P83_22750 [XXD74522.1]; J3P83_15295 [XXD73163.1]; J3P83_08270 [XXD76525.1]
GT5 (1): J3P83_11725 (GlgA) [XXD77179.1]
GT9 (2): J3P83_22790 (WaaF) [XXD74530.1]; J3P83_22785 (WaaC) [XXD74529.1]
GT19 (1): J3P83_05730 (LpxB) [XXD76046.1]
GT28 (1): J3P83_20420 (MurG) [XXD74101.1]
GT30 (1): J3P83_22670 (WaaA) [XXD74507.1]
GT35 (1): J3P83_23355 [XXD74634.1]
GT44 (1): J3P83_22095 [XXD74402.1]
GT51 (3): J3P83_04365 (MrcB) [XXD75791.1]; J3P83_01630 (MtgA) [XXD75277.1]; J3P83_23090 [XXD77581.1]
GT73 (1): J3P83_05950 (fragment) [XXD77420.1]
GT104 (1): J3P83_08475 (EarP) [XXD76566.1]
GT119 (2): J3P83_03550 (RodA) [XXD77402.1]; J3P83_20425 (FtsW) [XXD77548.1]
GT121 (2): J3P83_16110 [XXD73320.1]; J3P83_22715 [XXD74516.1]
GTnc (4): J3P83_07740 (PseG) [XXD76424.1]; J3P83_22735 [XXD74519.1]; J3P83_08265 [XXD76524.1]; J3P83_12055 [XXD77244.1]
PL5 (1): J3P83_20250 [XXD77540.1]
PL7 (3): J3P83_02005 [XXD75350.1]; J3P83_15350 [XXD73173.1]; J3P83_02010 [XXD75351.1]
CE4 (1): J3P83_18215 (PuuE) [XXD73702.1]
CE4+GH153 (1): J3P83_24450 (PgaB) [XXD74835.1]
CE9 (1): J3P83_19985 (NagA) [XXD74027.1]
CE11 (1): J3P83_20390 [XXD74095.1]
CBM48+GH13 (3): J3P83_09945 (GlgB) [XXD76847.1]; J3P83_11700 (GlgX) [XXD77174.1]; J3P83_11720 (TreZ) [XXD77178.1]
CBM50 (4): J3P83_23750 (LysM) [XXD74705.1]; J3P83_05815 [XXD76061.1]; J3P83_24865 [XXD74908.1]; J3P83_22535 [XXD77572.1]

Name of this entry: Pseudomonas sp. Z6-20.